One subsystem of phaeogem Aureococcus anophagefferens, a genome-scale metabolic model of Aureococcus anophagefferens: 5 reactions and 24 genes.

1. 1,2-diacylglycerol kinase (ambiguous)
   ATP + a 1,2-diacyl-sn-glycerol => H+ + a phosphatidate + ADP  (cytosol)
   Genes: (EGB10957) or (EGB11907) or (EGB09409) or (EGB10630)

2. CDP diglyceride pyrophosphorylase
   CTP + a phosphatidate + H+ => a CDP-diacylglycerol + diphosphate  (cytosol)
   Genes: (EGB02561) or (EGB09268) or (EGB02561 and EGB09268) or (EGB07265)

3. 3-phosphatidyl-1'-glycerol-3'-phosphate synthase
   a CDP-diacylglycerol + sn-glycerol 3-phosphate => CMP + a phosphatidylglycerophosphate + H+  (cytosol)
   Genes: (EGB04610) or (EGB12987)

4. PGP phosphatase
   a phosphatidylglycerophosphate + H2O => a phosphatidylglycerol + phosphate  (cytosol)
   Genes: (EGB10536) or (EGB09134) or (EGB05419)

5. UTP:alpha-D-glucose-1-phosphate uridylyltransferase
   UTP + α-D-glucopyranose 1-phosphate + H+ <=> UDP-α-D-glucose + diphosphate  (cytosol)
   Genes: (EGB06594) or (EGB08720) or (EGB10569) or (EGB07425) or (EGB02217 and EGB02922) or (EGB08849 and EGB11484 and EGB01938) or (EGB08721) or (EGB10023) or (EGB11206)

Subsystem: type I lipoteichoic acid biosynthesis (S. aureus)